Organism: Antarcticibacterium flavum. Proteins placed by automatic annotation (unreviewed entries).

Sub-pathway: L-leucine from 3-methyl-2-oxobutanoate
Step 2 of 4: 3-isopropylmalate dehydratase (EC 4.2.1.33). Genes: leuD (FHG64_04355, A0A5B7WZP0), leuC (FHG64_04350, A0A5B7X0C6)
  (2R,3S)-3-isopropylmalate = (2S)-2-isopropylmalate [RHEA:32287]
Step 3 of 4: 3-isopropylmalate dehydrogenase (EC 1.1.1.85). Genes: leuB (FHG64_04360, A0A5B7X031)
  (2R,3S)-3-isopropylmalate + NAD(+) = 4-methyl-2-oxopentanoate + CO2 + NADH [RHEA:32271]

Pathway: L-leucine biosynthesis (amino-acid biosynthesis) in Antarcticibacterium flavum.
